NAD(+) biosynthesis in Saltatorellus ferox

Class: Cofactor biosynthesis. Proteins placed by automatic annotation (unreviewed entries).

Sub-pathway: iminoaspartate from L-aspartate (oxidase route)
Step 1 of 1: L-aspartate oxidase (EC 1.4.3.16). Genes: nadB (Poly30_21500, A0A518ERG8)
  L-aspartate + O2 = iminosuccinate + H2O2 [RHEA:25876]

Sub-pathway: nicotinate D-ribonucleotide from nicotinate
Step 1 of 1: nicotinate phosphoribosyltransferase (EC 6.3.4.21). Genes: pncB2 (Poly30_01120, A0A518EKP7)
  5-phospho-alpha-D-ribose 1-diphosphate + nicotinate + ATP + H2O = nicotinate beta-D-ribonucleotide + ADP + phosphate + diphosphate [RHEA:36163]

Sub-pathway: quinolinate from L-kynurenine
Step 2 of 3: kynureninase (EC 3.7.1.3). Genes: kynU (Poly30_55620, A0A518F0X7)
  3-hydroxy-L-kynurenine + H2O = 3-hydroxyanthranilate + L-alanine + H(+) [RHEA:25143]
  L-kynurenine + H2O = anthranilate + L-alanine + H(+) [RHEA:16813]

Sub-pathway: nicotinate D-ribonucleotide from quinolinate
Step 1 of 1: nicotinate-nucleotide diphosphorylase (carboxylating) (EC 2.4.2.19). Genes: nadC (Poly30_11780, A0A518ENL1)
  nicotinate beta-D-ribonucleotide + CO2 + diphosphate = quinolinate + 5-phospho-alpha-D-ribose 1-diphosphate + 2 H(+) [RHEA:12733]

Sub-pathway: deamido-NAD(+) from nicotinate D-ribonucleotide
Step 1 of 1: nicotinate-nucleotide adenylyltransferase (EC 2.7.7.18). Genes: nadD (Poly30_24170, A0A518ES25)
  nicotinate beta-D-ribonucleotide + ATP + H(+) = deamido-NAD(+) + diphosphate [RHEA:22860]

Sub-pathway: NAD(+) from deamido-NAD(+) (L-Gln route)
Step 1 of 1: NAD(+) synthase (glutamine-hydrolyzing) (EC 6.3.5.1). Genes: nadE (Poly30_12110, A0A518ENP9)
  deamido-NAD(+) + L-glutamine + ATP + H2O = L-glutamate + AMP + diphosphate + NAD(+) + H(+) [RHEA:24384]

Not placed at a step:
Other members. Genes: nadA (Poly30_21930, A0A518ERF8)
